Organism: Avicennia marina
Source: MapMan bin assignment (PLAZA 5.0)

Subgroup 1 (1):
MSTRG.12362

Subgroup 2 (1):
MSTRG.9356

Atypical (2):
MSTRG.7188, MSTRG.14862

MapMan bin: Protein modification > phosphorylation > protein tyrosine phosphatase (PTP) superfamily
Identifier: 18.4.24
Parent bin: Protein modification > phosphorylation
Child terms with annotated genes: Protein modification > phosphorylation > protein tyrosine phosphatase (PTP) superfamily > PTP phosphatase (LMW) (1); Protein modification > phosphorylation > protein tyrosine phosphatase (PTP) superfamily > PTP phosphatase (SSU72) (1); Protein modification > phosphorylation > protein tyrosine phosphatase (PTP) superfamily > atypical PTP phosphatase (PFA-DSP) (2)
